Pyridoxine 5'-phosphate biosynthesis in Thermomonospora umbrina

Class: Cofactor biosynthesis. Proteins placed by automatic annotation (unreviewed entries).

Sub-pathway: pyridoxine 5'-phosphate from D-erythrose 4-phosphate
Step 3 of 5: phosphoserine transaminase (EC 2.6.1.52). Genes: serC (DFJ69_1795, A0A3D9STQ6)
  4-(phosphooxy)-L-threonine + 2-oxoglutarate = (R)-3-hydroxy-2-oxo-4-phosphooxybutanoate + L-glutamate [RHEA:16573]
  O-phospho-L-serine + 2-oxoglutarate = 3-phosphooxypyruvate + L-glutamate [RHEA:14329]
